# Protein homeostasis > ubiquitin-proteasome system > ubiquitin-fold protein conjugation > ubiquitin conjugation (ubiquitylation) > ubiquitin-ligase E3 activities > RING-domain E3 ligase activities > RING-H2-class ligase activities

Organism: Physcomitrium patens
Source: MapMan bin assignment (PLAZA 5.0)

Protein homeostasis > ubiquitin-proteasome system > ubiquitin-fold protein conjugation > ubiquitin conjugation (ubiquitylation) > ubiquitin-ligase E3 activities > RING-domain E3 ligase activities > RING-H2-class ligase activities > ATL-subclass ligase (25):
LOC112272768 LOC112272802 LOC112274061 LOC112274543 LOC112274981 LOC112275314 LOC112275323 LOC112275944 LOC112278116 LOC112281366 LOC112282533 LOC112283158 LOC112283170 LOC112287007 LOC112287196 LOC112287661 LOC112289242 LOC112290335 LOC112291083 LOC112294946 LOC112295554 LOC112295567 Pp3c20_11600 Pp3c20_12240 Pp3c23_1651

Protein homeostasis > ubiquitin-proteasome system > ubiquitin-fold protein conjugation > ubiquitin conjugation (ubiquitylation) > ubiquitin-ligase E3 activities > RING-domain E3 ligase activities > RING-H2-class ligase activities > BTL-subclass ligase (3):
- LOC112280423 (E3 ubiquitin-protein ligase RING1-like)
- LOC112290622 (E3 ubiquitin-protein ligase RING1-like)
- LOC112290670 (E3 ubiquitin-protein ligase RING1-like)

Protein homeostasis > ubiquitin-proteasome system > ubiquitin-fold protein conjugation > ubiquitin conjugation (ubiquitylation) > ubiquitin-ligase E3 activities > RING-domain E3 ligase activities > RING-H2-class ligase activities > CTL-subclass ligase (3):
LOC112274885, LOC112282401, LOC112295894

Protein homeostasis > ubiquitin-proteasome system > ubiquitin-fold protein conjugation > ubiquitin conjugation (ubiquitylation) > ubiquitin-ligase E3 activities > RING-domain E3 ligase activities > RING-H2-class ligase activities > ubiquitin protein ligase (BRIZ) (1):
LOC112273445

Protein homeostasis > ubiquitin-proteasome system > ubiquitin-fold protein conjugation > ubiquitin conjugation (ubiquitylation) > ubiquitin-ligase E3 activities > RING-domain E3 ligase activities > RING-H2-class ligase activities > ubiquitin protein ligase (RIN) (2):
- LOC112280279 (E3 ubiquitin protein ligase RIN2)
- LOC112290433 (E3 ubiquitin protein ligase RIN2)

Protein homeostasis > ubiquitin-proteasome system > ubiquitin-fold protein conjugation > ubiquitin conjugation (ubiquitylation) > ubiquitin-ligase E3 activities > RING-domain E3 ligase activities > RING-H2-class ligase activities > ubiquitin protein ligase (RIE1) (4):
LOC112279628, LOC112277811, LOC112281284, Pp3s52_10

Identifier: 19.2.2.1.4.3.3
Parent bin: Protein homeostasis > ubiquitin-proteasome system > ubiquitin-fold protein conjugation > ubiquitin conjugation (ubiquitylation) > ubiquitin-ligase E3 activities > RING-domain E3 ligase activities
Child terms with annotated genes: Protein homeostasis > ubiquitin-proteasome system > ubiquitin-fold protein conjugation > ubiquitin conjugation (ubiquitylation) > ubiquitin-ligase E3 activities > RING-domain E3 ligase activities > RING-H2-class ligase activities > ATL-subclass ligase (25); Protein homeostasis > ubiquitin-proteasome system > ubiquitin-fold protein conjugation > ubiquitin conjugation (ubiquitylation) > ubiquitin-ligase E3 activities > RING-domain E3 ligase activities > RING-H2-class ligase activities > BTL-subclass ligase (3); Protein homeostasis > ubiquitin-proteasome system > ubiquitin-fold protein conjugation > ubiquitin conjugation (ubiquitylation) > ubiquitin-ligase E3 activities > RING-domain E3 ligase activities > RING-H2-class ligase activities > CTL-subclass ligase (3); Protein homeostasis > ubiquitin-proteasome system > ubiquitin-fold protein conjugation > ubiquitin conjugation (ubiquitylation) > ubiquitin-ligase E3 activities > RING-domain E3 ligase activities > RING-H2-class ligase activities > ubiquitin protein ligase (BRIZ) (1); Protein homeostasis > ubiquitin-proteasome system > ubiquitin-fold protein conjugation > ubiquitin conjugation (ubiquitylation) > ubiquitin-ligase E3 activities > RING-domain E3 ligase activities > RING-H2-class ligase activities > ubiquitin protein ligase (RIN) (2); Protein homeostasis > ubiquitin-proteasome system > ubiquitin-fold protein conjugation > ubiquitin conjugation (ubiquitylation) > ubiquitin-ligase E3 activities > RING-domain E3 ligase activities > RING-H2-class ligase activities > ubiquitin protein ligase (RIE1) (4)
